L-histidine biosynthesis in Alishewanella aestuarii B11

Class: Amino-acid biosynthesis. Proteins placed by automatic annotation (unreviewed entries).

Sub-pathway: L-histidine from 5-phospho-alpha-D-ribose 1-diphosphate
Step 1 of 9: ATP phosphoribosyltransferase (EC 2.4.2.17). Genes: hisG (AEST_11360, J2IH07)
  1-(5-phospho-beta-D-ribosyl)-ATP + diphosphate = 5-phospho-alpha-D-ribose 1-diphosphate + ATP [RHEA:18473]
Step 3 of 9: phosphoribosyl-AMP cyclohydrolase (EC 3.5.4.19); phosphoribosyl-ATP diphosphatase (EC 3.6.1.31). Genes: hisI (AEST_11290, J2IFS2)
  1-(5-phospho-beta-D-ribosyl)-5'-AMP + H2O = 1-(5-phospho-beta-D-ribosyl)-5-[(5-phospho-beta-D-ribosylamino)methylideneamino]imidazole-4-carboxamide [RHEA:20049]
  1-(5-phospho-beta-D-ribosyl)-ATP + H2O = 1-(5-phospho-beta-D-ribosyl)-5'-AMP + diphosphate + H(+) [RHEA:22828]
Step 4 of 9: 1-(5-phosphoribosyl)-5-[(5-phosphoribosylamino)methylideneamino]imidazole-4-carboxamide isomerase (EC 5.3.1.16). Genes: hisA (AEST_11310, J2IH02)
  1-(5-phospho-beta-D-ribosyl)-5-[(5-phospho-beta-D-ribosylamino)methylideneamino]imidazole-4-carboxamide = 5-[(5-phospho-1-deoxy-D-ribulos-1-ylimino)methylamino]-1-(5-phospho-beta-D-ribosyl)imidazole-4-carboxamide [RHEA:15469]
Step 5 of 9: imidazole glycerol-phosphate synthase (EC 4.3.2.10). Genes: hisF (AEST_11300, J1Q4J6), AEST_14110 (J1QJK8)
  5-[(5-phospho-1-deoxy-D-ribulos-1-ylimino)methylamino]-1-(5-phospho-beta-D-ribosyl)imidazole-4-carboxamide + L-glutamine = D-erythro-1-(imidazol-4-yl)glycerol 3-phosphate + 5-amino-1-(5-phospho-beta-D-ribosyl)imidazole-4-carboxamide + L-glutamate + H(+) [RHEA:24793]
Step 5 of 9: imidazole glycerol-phosphate synthase (EC 4.3.2.10); glutaminase (EC 3.5.1.2). Genes: hisH (AEST_14100, J1YCX3), hisH (AEST_11320, J1YDR0)
  5-[(5-phospho-1-deoxy-D-ribulos-1-ylimino)methylamino]-1-(5-phospho-beta-D-ribosyl)imidazole-4-carboxamide + L-glutamine = D-erythro-1-(imidazol-4-yl)glycerol 3-phosphate + 5-amino-1-(5-phospho-beta-D-ribosyl)imidazole-4-carboxamide + L-glutamate + H(+) [RHEA:24793]
  L-glutamine + H2O = L-glutamate + NH4(+) [RHEA:15889]
Step 6 of 9: imidazoleglycerol-phosphate dehydratase (EC 4.2.1.19); histidinol-phosphatase (EC 3.1.3.15). Genes: hisB (AEST_11330, J1QKE3)
  D-erythro-1-(imidazol-4-yl)glycerol 3-phosphate = 3-(imidazol-4-yl)-2-oxopropyl phosphate + H2O [RHEA:11040]
  L-histidinol phosphate + H2O = L-histidinol + phosphate [RHEA:14465]
Step 7 of 9: histidinol-phosphate transaminase (EC 2.6.1.9). Genes: hisC (AEST_11340, J2IFS6)
  L-histidinol phosphate + 2-oxoglutarate = 3-(imidazol-4-yl)-2-oxopropyl phosphate + L-glutamate [RHEA:23744]
Step 9 of 9: histidinol dehydrogenase (EC 1.1.1.23). Genes: hisD (AEST_11350, J1Q4K1)
  L-histidinol + 2 NAD(+) + H2O = L-histidine + 2 NADH + 3 H(+) [RHEA:20641]
